# RNA biosynthesis > transcriptional regulation > AHL transcription factor superfamily > clade-B transcription factor (AHL)

Organism: Tarenaya hassleriana
Source: MapMan bin assignment (PLAZA 5.0)

Genes assigned to this bin (18):
THA.LOC104827488, THA.LOC104817288, THA.LOC104802026, THA.LOC104818049, THA.LOC104801474, THA.LOC104813959, THA.LOC104825071, THA.LOC104813002, THA.LOC104812835, THA.LOC104801937, THA.LOC104799251, THA.LOC104809391, THA.LOC104806988, THA.LOC104802836, THA.LOC104827291, THA.LOC104821396, THA.LOC104824535, THA.LOC104811510

Identifier: 15.5.8.2
Parent bin: RNA biosynthesis > transcriptional regulation > AHL transcription factor superfamily
